Pathway: Lysine biosynthesis - Pseudomonas shahriarae
KEGG pathway pshh00300
Organism: Pseudomonas shahriarae (Prokaryotes > Bacteria > other Gammaproteobacteria > Pseudomonas)
Projected from a reference pathway through KEGG orthologs, so not all of it need apply to this organism.
Class: Metabolism > Amino acid metabolism

Lysine biosynthesis, succinyl-DAP pathway, aspartate => lysine (module M00016, complete in this genome)
(1) L-Aspartate => 4-Phospho-L-aspartate. ATP + L-Aspartate <=> ADP + 4-Phospho-L-aspartate (R00480, EC 2.7.2.4). Catalysed by aspartate kinase: HU773_020815.
(2) 4-Phospho-L-aspartate => L-Aspartate 4-semialdehyde. L-Aspartate 4-semialdehyde + Orthophosphate + NADP+ <=> 4-Phospho-L-aspartate + NADPH + H+ (R02291, EC 1.2.1.11). Catalysed by aspartate-semialdehyde dehydrogenase: asd (HU773_018450).
(3) L-Aspartate 4-semialdehyde => (2S,4S)-4-Hydroxy-2,3,4,5-tetrahydrodipicolinate. L-Aspartate 4-semialdehyde + Pyruvate <=> (2S,4S)-4-Hydroxy-2,3,4,5-tetrahydrodipicolinate + H2O (R10147, EC 4.3.3.7). Catalysed by 4-hydroxy-tetrahydrodipicolinate synthase: HU773_007330, dapA (HU773_007545).
(4) (2S,4S)-4-Hydroxy-2,3,4,5-tetrahydrodipicolinate => 2,3,4,5-Tetrahydrodipicolinate. 2,3,4,5-Tetrahydrodipicolinate + NAD+ + H2O <=> (2S,4S)-4-Hydroxy-2,3,4,5-tetrahydrodipicolinate + NADH + H+ (R04198, EC 1.17.1.8). Catalysed by 4-hydroxy-tetrahydrodipicolinate reductase: dapB (HU773_004600). Alternatively: 2,3,4,5-Tetrahydrodipicolinate + NADP+ + H2O <=> (2S,4S)-4-Hydroxy-2,3,4,5-tetrahydrodipicolinate + NADPH + H+ (R04199, EC 1.17.1.8). Catalysed by 4-hydroxy-tetrahydrodipicolinate reductase: dapB.
(5) 2,3,4,5-Tetrahydrodipicolinate => N-Succinyl-2-L-amino-6-oxoheptanedioate. Succinyl-CoA + 2,3,4,5-Tetrahydrodipicolinate + H2O <=> CoA + N-Succinyl-2-L-amino-6-oxoheptanedioate (R04365, EC 2.3.1.117). Catalysed by 2,3,4,5-tetrahydropyridine-2,6-dicarboxylate N-succinyltransferase: dapD (HU773_006665).
(6) N-Succinyl-2-L-amino-6-oxoheptanedioate <=> N-Succinyl-LL-2,6-diaminoheptanedioate. N-Succinyl-LL-2,6-diaminoheptanedioate + 2-Oxoglutarate <=> N-Succinyl-2-L-amino-6-oxoheptanedioate + L-Glutamate (R04475, EC 2.6.1.17). Catalysed by acetylornithine/N-succinyldiaminopimelate aminotransferase: HU773_019335, HU773_025595; N-succinyldiaminopimelate aminotransferase: dapC (HU773_006680).
(7) N-Succinyl-LL-2,6-diaminoheptanedioate => LL-2,6-Diaminoheptanedioate. N-Succinyl-LL-2,6-diaminoheptanedioate + H2O <=> Succinate + LL-2,6-Diaminoheptanedioate (R02734, EC 3.5.1.18). Catalysed by succinyl-diaminopimelate desuccinylase: dapE (HU773_006640).
(8) LL-2,6-Diaminoheptanedioate <=> meso-2,6-Diaminoheptanedioate (R02735, EC 5.1.1.7). Catalysed by diaminopimelate epimerase: HU773_017500, dapF (HU773_027230).
(9) meso-2,6-Diaminoheptanedioate => L-Lysine. meso-2,6-Diaminoheptanedioate <=> L-Lysine + CO2 (R00451, EC 4.1.1.20). Catalysed by diaminopimelate decarboxylase: HU773_011265, lysA (HU773_027225).

Further reactions
- 2-Oxoadipate <=> L-2-Aminoadipate. L-2-Aminoadipate + 2-Oxoglutarate <=> 2-Oxoadipate + L-Glutamate (R01939, EC 2.6.1.39). Catalysed by 2-aminoadipate transaminase: HU773_009355.
- meso-2,6-Diaminoheptanedioate => UDP-N-acetylmuramoyl-L-alanyl-gamma-D-glutamyl-meso-2,6-diaminopimelate. ATP + UDP-N-acetylmuramoyl-L-alanyl-D-glutamate + meso-2,6-Diaminoheptanedioate <=> ADP + Orthophosphate + UDP-N-acetylmuramoyl-L-alanyl-gamma-D-glutamyl-meso-2,6-diaminopimelate (R02788, EC 6.3.2.13). Catalysed by UDP-N-acetylmuramoyl-L-alanyl-D-glutamate--2,6-diaminopimelate ligase: HU773_023070.
- UDP-N-acetylmuramoyl-L-alanyl-gamma-D-glutamyl-meso-2,6-diaminopimelate => UDP-N-acetylmuramoyl-L-alanyl-D-glutamyl-6-carboxy-L-lysyl-D-alanyl-D-alanine. ATP + UDP-N-acetylmuramoyl-L-alanyl-gamma-D-glutamyl-meso-2,6-diaminopimelate + D-Alanyl-D-alanine <=> ADP + Orthophosphate + UDP-N-acetylmuramoyl-L-alanyl-D-glutamyl-6-carboxy-L-lysyl-D-alanyl-D-alanine (R04617, EC 6.3.2.10). Catalysed by UDP-N-acetylmuramoyl-tripeptide--D-alanyl-D-alanine ligase: HU773_023065.
- L-Homoserine <=> L-Aspartate 4-semialdehyde. L-Homoserine + NAD+ <=> L-Aspartate 4-semialdehyde + NADH + H+ (R01773, EC 1.1.1.3). Catalysed by homoserine dehydrogenase: HU773_006375.
- L-Homoserine <=> L-Aspartate 4-semialdehyde. L-Homoserine + NADP+ <=> L-Aspartate 4-semialdehyde + NADPH + H+ (R01775, EC 1.1.1.3). Catalysed by homoserine dehydrogenase: HU773_006375.

Modules complete in this genome
- Lysine biosynthesis, succinyl-DAP pathway, aspartate => lysine (M00016)
